Organism: Citrullus lanatus

Inferred computationally, by protein orthology, from the curated rice pathway; names of forms and residue numbers follow that pathway's proteins.

Steps:

1. ent-sandaracopimaradiene synthase
Equation: ent-copalyl diphosphate -> ent-sandaracopimaradiene + PPi
Compartment: plastid stroma
Catalysed by: Cla005482, carbon-oxygen lyase activity, acting on phosphates (EC 4.2.3)
Where:
  ent-copalyl diphosphate = 5beta,9alpha,10alpha-labda-8(20),13-dien-15-yl diphosphate
  ent-sandaracopimaradiene = ent-sandaracopimara-8(14),15-diene

Participating genes (1): Cla005482

These steps make up the pathway: Oryzalexin A-F biosynthesis
Plant Reactome R-CLA-1119371; GO: diterpene phytoalexin biosynthetic process (GO:0051502)

Part of: Secondary metabolism